Protein biosynthesis > organelle machinery > plastidial ribosome > small ribosomal subunit proteome > component psRPS21 or mtRPS21
Petunia axillaris, MapMan bin assignment (PLAZA 5.0)

Identifier: 17.7.2.2.21
Parent bin: Protein biosynthesis > organelle machinery > plastidial ribosome > small ribosomal subunit proteome

Genes assigned to this bin (3):
- Peaxi162Scf00089g00228
- Peaxi162Scf00420g00566
- Peaxi162Scf00881g00240
